Organism: Massilia eburnea. Proteins placed by automatic annotation (unreviewed entries).

Sub-pathway: L-tryptophan from chorismate
Step 1 of 5: anthranilate synthase (EC 4.1.3.27). Genes: trpE (GM658_23700, A0A6L6QMQ5)
  chorismate + L-glutamine = anthranilate + pyruvate + L-glutamate + H(+) [RHEA:21732]
Step 2 of 5: anthranilate phosphoribosyltransferase (EC 2.4.2.18). Genes: trpD (GM658_23690, A0A6L6QNZ5)
  N-(5-phospho-beta-D-ribosyl)anthranilate + diphosphate = 5-phospho-alpha-D-ribose 1-diphosphate + anthranilate [RHEA:11768]
Step 3 of 5: phosphoribosylanthranilate isomerase (EC 5.3.1.24). Genes: trpF (GM658_12820, A0A6L6QH64)
  N-(5-phospho-beta-D-ribosyl)anthranilate = 1-(2-carboxyphenylamino)-1-deoxy-D-ribulose 5-phosphate [RHEA:21540]
Step 4 of 5: indole-3-glycerol-phosphate synthase (EC 4.1.1.48). Genes: trpC (GM658_23680, A0A6L6QN66)
  1-(2-carboxyphenylamino)-1-deoxy-D-ribulose 5-phosphate + H(+) = (1S,2R)-1-C-(indol-3-yl)glycerol 3-phosphate + CO2 + H2O [RHEA:23476]
Step 5 of 5: tryptophan synthase (EC 4.2.1.20). Genes: trpB (GM658_12825, A0A6L6QGJ5), trpA (GM658_12830, A0A6L6QIM5)
  (1S,2R)-1-C-(indol-3-yl)glycerol 3-phosphate + L-serine = D-glyceraldehyde 3-phosphate + L-tryptophan + H2O [RHEA:10532]

Pathway: L-tryptophan biosynthesis (amino-acid biosynthesis) in Massilia eburnea.
